1-deoxy-D-xylulose 5-phosphate biosynthesis in Pseudomonas kielensis

Class: Metabolic intermediate biosynthesis. Proteins placed by automatic annotation (unreviewed entries).

Sub-pathway: 1-deoxy-D-xylulose 5-phosphate from D-glyceraldehyde 3-phosphate and pyruvate
Step 1 of 1: 1-deoxy-D-xylulose-5-phosphate synthase (EC 2.2.1.7). Genes: dxs (H7995_14950, A0A7X1GGN0)
  D-glyceraldehyde 3-phosphate + pyruvate + H(+) = 1-deoxy-D-xylulose 5-phosphate + CO2 [RHEA:12605]
